L-threonine biosynthesis in Bradyrhizobium ivorense

Class: Amino-acid biosynthesis. Proteins placed by automatic annotation (unreviewed entries).

Sub-pathway: L-threonine from L-aspartate
Step 1 of 5: aspartate kinase (EC 2.7.2.4). Genes: lysC_1 (CI1B_34660, A0A508TDH8), lysC_2 (CI1B_84930, A0A508U1A7)
  L-aspartate + ATP = 4-phospho-L-aspartate + ADP [RHEA:23776]
Step 2 of 5: aspartate-semialdehyde dehydrogenase (EC 1.2.1.11). Genes: asd2 (CI1B_05480, A0A508STY2), asd (CI1B_53120, A0A508TJK7)
  L-aspartate 4-semialdehyde + phosphate + NADP(+) = 4-phospho-L-aspartate + NADPH + H(+) [RHEA:24284]
Step 4 of 5: homoserine kinase (EC 2.7.1.39). Genes: thrB_2 (CI1B_48360, A0A508TF88)
  L-homoserine + ATP = O-phospho-L-homoserine + ADP + H(+) [RHEA:13985]
Step 5 of 5: threonine synthase (EC 4.2.3.1). Genes: thrC_2 (CI1B_49650, A0A508TET7)
  O-phospho-L-homoserine + H2O = L-threonine + phosphate [RHEA:10840]

Not placed at a step:
Other members. Genes: hom (CI1B_55320, A0A508TK75)
